CTP biosynthesis via de novo pathway in Actinosynnema pretiosum

Class: Pyrimidine metabolism. Proteins placed by automatic annotation (unreviewed entries).

Sub-pathway: UDP from UMP (UMPK route)
Step 1 of 1: UMP kinase (EC 2.7.4.22). Genes: pyrH (CNX65_29000, A0A290ZCV2)
  UMP + ATP = UDP + ADP [RHEA:24400]

Sub-pathway: CTP from UDP
Step 2 of 2: CTP synthase (glutamine hydrolyzing) (EC 6.3.4.2). Genes: pyrG (CNX65_27065, A0A290ZBV7)
  UTP + L-glutamine + ATP + H2O = CTP + L-glutamate + ADP + phosphate + 2 H(+) [RHEA:26426]
  UTP + NH4(+) + ATP = CTP + ADP + phosphate + 2 H(+) [RHEA:16597]
  L-glutamine + H2O = L-glutamate + NH4(+) [RHEA:15889]
